AMP biosynthesis via de novo pathway in Sulfurimicrobium lacus

Class: Purine metabolism. Proteins placed by automatic annotation (unreviewed entries).

Sub-pathway: AMP from IMP
Step 1 of 2: adenylosuccinate synthase (EC 6.3.4.4). Genes: purA (SKTS_26500, A0A6F8VDL0)
  IMP + L-aspartate + GTP = N(6)-(1,2-dicarboxyethyl)-AMP + GDP + phosphate + 2 H(+) [RHEA:15753]
Step 2 of 2: adenylosuccinate lyase (EC 4.3.2.2). Genes: purB (SKTS_28900, A0A6F8VE93)
  (2S)-2-[5-amino-1-(5-phospho-beta-D-ribosyl)imidazole-4-carboxamido]succinate = 5-amino-1-(5-phospho-beta-D-ribosyl)imidazole-4-carboxamide + fumarate [RHEA:23920]
  N(6)-(1,2-dicarboxyethyl)-AMP = fumarate + AMP [RHEA:16853]
